L-cysteine biosynthesis in Paenibacillus sacheonensis

Class: Amino-acid biosynthesis. Proteins placed by automatic annotation (unreviewed entries).

Sub-pathway: L-cysteine from L-serine
Step 1 of 2: serine O-acetyltransferase (EC 2.3.1.30). Genes: cysE (GT003_30140, A0A7X4YVD9)
  L-serine + acetyl-CoA = O-acetyl-L-serine + CoA [RHEA:24560]
Step 2 of 2: cysteine synthase (EC 2.5.1.47). Genes: cysK (GT003_22230, A0A7X4YUB6), cysK (GT003_31575, A0A7X5C099), cysK (GT003_21815, A0A7X5C0K2)
  O-acetyl-L-serine + hydrogen sulfide = L-cysteine + acetate [RHEA:14829]
